Organism: Zea mays CML247
Source: MaizeGDB_E2P2_CML247 E2P2 pathway table (computationally predicted pathway/genome database)

Steps:
1. L-serine + acetyl-CoA => O-acetyl-L-serine + coenzyme A (EC 2.3.1.30)
   enzyme: serine O-acetyltransferase, encoded by Zm00023ab003270, Zm00023ab009290, Zm00023ab302010, Zm00023ab338220, Zm00023ab372660
2. O-acetyl-L-serine + hydrogen sulfide => L-cysteine + acetate + H+ (EC 2.5.1.47)
   enzyme: cysteine synthase, encoded by Zm00023ab009960, Zm00023ab033660, Zm00023ab085000, Zm00023ab091270, Zm00023ab130610, Zm00023ab153900, Zm00023ab343830, Zm00023ab387870, Zm00023ab387980, Zm00023ab387990, Zm00023ab388030, Zm00023ab388080, Zm00023ab452820, Zm00023ab452840, Zm00023ab453400

Genes (20): Zm00023ab003270, Zm00023ab009290, Zm00023ab302010, Zm00023ab338220, Zm00023ab372660, Zm00023ab009960, Zm00023ab033660, Zm00023ab085000, Zm00023ab091270, Zm00023ab130610, Zm00023ab153900, Zm00023ab343830, Zm00023ab387870, Zm00023ab387980, Zm00023ab387990, Zm00023ab388030, Zm00023ab388080, Zm00023ab452820, Zm00023ab452840, Zm00023ab453400

This is the pathway L-cysteine biosynthesis I

Identifier: CYSTSYN-PWY
Pathway class: L-cysteine Biosynthesis
Linked pathways: L-cysteine -> L-methionine biosynthesis I; L-serine -> L-serine biosynthesis I
Evidence in the reference record: experimental

Summary (from the reference record of this pathway):
Cysteine biosynthesis represents the final step of sulfate assimilatory reduction and the sole entry point of reduced sulfur into an organic form in plants. Serine provides the amino acid backbone for cysteine synthesis which proceeds via the acetyl-activated intermediate O-acetylserine. Cysteine is not only a protein constituent, but a substrate for methionine biosynthesis, and a precursor for the synthesis of essential molecules such as glutathione, thiamine, biotin and coenzyme A. Both enzymes and the whole pathway occur in plastids, cytosol, and mitochondria. There are possible cross-talk and compensation of cysteine biosynthesis among the three subcellular locations[PMID 17293560]. Regulation mechanisms (reviewed in[PMID 16386330]): SAT activity limits the rate of cysteine formation. The cytosolic SAT isoforms are feedback inhibited by cysteine. In addition, SAT activity is regulated via the cysteine synthase complex (CSC) which consists of a dimmer of homotrimer SAT and a homodimer OAS-TL. By forming the complex, SAT becomes active whereas OAS-TL becomes inactive. When sulfide is in limited supply and OAS accumulates, it triggers the dissociation of the CSC complex. Thus SAT becomes inactive and consequently the consumption of serine and acetyl-CoA stops. The Arabidopsis genome contains five SAT genes and nine OAS-TL genes. SAT1, 3 and 5 are the predominantly expressed isoforms. The high Km of SAT2 and 4 suggests these two isoforms not likely important for cysteine biosynthesis in vivo[PMID 15579666]. OAS-TL A1, B and C are the three most expressed OAS-TL genes and the activities of the three isoforms have been characterized[PMID 10940562].
